Chloroalkane and chloroalkene degradation - Mycobacterium shigaense
KEGG pathway mshg00625
Organism: Mycobacterium shigaense (Prokaryotes > Bacteria > Actinomycetota > Mycobacterium)
Genes are placed on KEGG's reference pathway by orthology. The organism may not use every step.
Class: Metabolism > Xenobiotics biodegradation and metabolism

[Reactions]
* Formaldehyde => Formate. Formaldehyde + NAD+ + H2O <=> Formate + NADH + H+ (R00604, EC 1.2.1.46). Catalysed by glutathione-independent formaldehyde dehydrogenase: fdhA-2 (MSG_01503).
* 1,2-Dichloroethane => 2-Chloroethanol. 1,2-Dichloroethane + H2O <=> 2-Chloroethanol + Hydrochloric acid (R05284, EC 3.8.1.5). Catalysed by haloalkane dehalogenase: dhmA (MSG_00594), dhmA1 (MSG_03236), MSG_04148.
* Chloroacetaldehyde => Chloroacetic acid. Chloroacetaldehyde + NAD+ + H2O <=> Chloroacetic acid + NADH + H+ (R05286, EC 1.2.1.3). Catalysed by aldehyde dehydrogenase (NAD+): MSG_00237, MSG_00310, MSG_00415, aldA_2 (MSG_04428), MSG_03551, MSG_03802, MSG_03871.
* Chloroacetic acid => Glycolate. Chloroacetic acid + H2O <=> Glycolate + Hydrochloric acid (R05287, EC 3.8.1.2). Catalysed by 2-haloacid dehalogenase: MSG_03194, dehII (MSG_04401).
* trans-1,3-Dichloropropene => trans-3-Chloro-2-propene-1-ol. trans-1,3-Dichloropropene + H2O <=> trans-3-Chloro-2-propene-1-ol + Hydrochloric acid (R05367, EC 3.8.1.5). Catalysed by haloalkane dehalogenase: dhmA, dhmA1, MSG_04148.
* trans-3-Chloro-2-propene-1-ol => trans-3-Chloroallyl aldehyde. trans-3-Chloro-2-propene-1-ol + NAD+ <=> trans-3-Chloroallyl aldehyde + NADH + H+ (R05233, EC 1.1.1.1). Catalysed by S-(hydroxymethyl)glutathione dehydrogenase / alcohol dehydrogenase: adhB (MSG_04435); alcohol dehydrogenase, propanol-preferring: adhA (MSG_02634).
* trans-3-Chloroallyl aldehyde => trans-3-Chloroacrylic acid. trans-3-Chloroallyl aldehyde + H2O <=> trans-3-Chloroacrylic acid + 2 H+ (R05237, EC 1.2.1.3). Catalysed by aldehyde dehydrogenase (NAD+): MSG_00237, MSG_00310, MSG_00415, aldA_2, MSG_03551, MSG_03802, MSG_03871.
* cis-1,3-Dichloropropene => cis-3-Chloro-2-propene-1-ol. cis-1,3-Dichloropropene + H2O <=> cis-3-Chloro-2-propene-1-ol + Hydrochloric acid (R05368, EC 3.8.1.5). Catalysed by haloalkane dehalogenase: dhmA, dhmA1, MSG_04148.
* cis-3-Chloro-2-propene-1-ol => cis-3-Chloroallyl aldehyde. cis-3-Chloro-2-propene-1-ol + NAD+ <=> cis-3-Chloroallyl aldehyde + NADH + H+ (R05234, EC 1.1.1.1). Catalysed by S-(hydroxymethyl)glutathione dehydrogenase / alcohol dehydrogenase: adhB; alcohol dehydrogenase, propanol-preferring: adhA.
* cis-3-Chloroallyl aldehyde => cis-3-Chloroacrylic acid. cis-3-Chloroallyl aldehyde + H2O <=> cis-3-Chloroacrylic acid + 2 H+ (R05238, EC 1.2.1.3). Catalysed by aldehyde dehydrogenase (NAD+): MSG_00237, MSG_00310, MSG_00415, aldA_2, MSG_03551, MSG_03802, MSG_03871.
